# Glucagon signaling pathway - Oryctolagus cuniculus (rabbit)
KEGG pathway ocu04922
Organism: Oryctolagus cuniculus (rabbit) (Eukaryotes > Animals > Mammals > Lagomorpha)
Genes are placed on KEGG's reference pathway by orthology. The organism may not use every step.
Class: Organismal Systems > Endocrine system

Glucagon is conventionally regarded as a counterregulatory hormone for insulin and plays a critical anti-hypoglycemic role by maintaining glucose homeostasis in both animals and humans. To increase blood glucose, glucagon promotes hepatic glucose output by increasing glycogenolysis and gluconeogenesis and by decreasing glycogenesis and glycolysis in a concerted fashion via multiple mechanisms. Glucagon also stimulates hepatic mitochondrial beta-oxidation to supply energy for glucose production. Glucagon performs its main effect via activation of adenylate cyclase. The adenylate-cyclase-derived cAMP activates protein kinase A (PKA), which then phosphorylates downstream targets, such as cAMP response element binding protein (CREB) and the bifunctional enzyme 6-phosphofructo-2-kinase/ fructose-2,6-bisphosphatase (one of the isoforms being PFK/FBPase 1, encoded by PFKFB1).

## Interactions and regulation (reference wiring, genes placed by orthology)
- AKT2/AKT3/AKT1 activates PDE3B.
- PDE3B inhibits 3',5'-Cyclic AMP.
- 3',5'-Cyclic AMP activates PRKACA/PRKACB.
- PRKACA/PRKACB activates CREB1 group (CREB1, ATF2, ATF4, CREB3L2, CREB3L1, CREB3, CREB3L4, CREB5), ITPR1/ITPR2/ITPR3, PFKFB1 and the complex of PHKB group (PHKB, PHKA2, PHKA1, PHKG1, PHKG2) + CALML4 group (CALML4, CALM1, CALM2, CALM3, 100347856 [CALM], 103345165 [CALM]) by phosphorylation.
- PRKACA/PRKACB inhibits SIK2, GYS1/GYS2 and PKM by phosphorylation.
- PRKACA/PRKACB indirectly activates PPP4R3B/PPP4R3A/PPP4C and PRKAA2 group (PRKAA2, PRKAA1, PRKAB2, PRKAB1, PRKAG3, PRKAG2, PRKAG1).
- CREB1 group changes state to CREB1 group.
- PPP4R3B/PPP4R3A/PPP4C inhibits CRTC2 by dephosphorylation.
- CRTC2 changes state to CRTC2.
- SIK2 inhibits CRTC2 by phosphorylation.
- PRKAA2 group inhibits ACACA/ACACB by phosphorylation.
- The complex of PHKB group + CALML4 group activates PYGM/PYGB/PYGL by phosphorylation.
- The complex of CREB1 group + CRTC2 + CREBBP/EP300 induces expression of PPARGC1A, G6PC1/G6PC2/G6PC3, PCK2/PCK1 and CPT1B group (CPT1B, CPT1C, 100350311 [CPT1A], 100350716 [CPT1A], 103346593 [CPT1A]).
- PPARGC1A changes state to PPARGC1A.
- GCG activates GCGR.
- GCGR activates GNAS/100346323 [GNAS] and GNAQ.
- GNAQ activates PLCB1 group (PLCB1, PLCB2, PLCB4, PLCB3).
- PLCB1 group activates D-myo-Inositol 1,4,5-trisphosphate.
- D-myo-Inositol 1,4,5-trisphosphate activates ITPR1/ITPR2/ITPR3.
- GNAS/100346323 [GNAS] activates ADCY2.
- ADCY2 activates 3',5'-Cyclic AMP.
- Calcium cation activates CAMK2G group (CAMK2G, CAMK2D, CAMK2A, CAMK2B) and PPP3CA group (PPP3CA, PPP3CB, PPP3CC, PPP3R2).
- PPP3CA group activates CRTC2 by dephosphorylation.
- CAMK2G group indirectly activates FOXO1 by phosphorylation.
- FOXO1 changes state to FOXO1.
- The complex of PPARGC1A + PPARA induces expression of G6PC1/G6PC2/G6PC3, PCK2/PCK1 and CPT1B group.
- The complex of PPARGC1A + FOXO1 induces expression of G6PC1/G6PC2/G6PC3, PCK2/PCK1 and CPT1B group.
- Malonyl-CoA inhibits CPT1B group.
- PRMT1 activates FOXO1.
- beta-D-Fructose 2,6-bisphosphate activates PFKP/PFKM/PFKL.
- beta-D-Fructose 2,6-bisphosphate inhibits FBP2/FBP1.

## Genes
- LDHB (100009106): lactate dehydrogenase [K00016; EC 1.1.1.27]
- LDHA (100009107): lactate dehydrogenase [K00016; EC 1.1.1.27]
- LDHAL6B (100338725): lactate dehydrogenase [K00016; EC 1.1.1.27]
- LDHC (100343171): L-lactate dehydrogenase [K00016; EC 1.1.1.27]
- 100351519: L-lactate dehydrogenase [K00016; EC 1.1.1.27]
- 100355262: L-lactate dehydrogenase [K00016; EC 1.1.1.27]
- 100358185: LOW QUALITY PROTEIN: L-lactate dehydrogenase B chain-like [K00016; EC 1.1.1.27]
- 127487657: L-lactate dehydrogenase A chain isoform X1 [K00016; EC 1.1.1.27]
- PDHA2 (100350273): pyruvate dehydrogenase (lipoamide) alpha 2 [K00161; EC 1.2.4.1]
- PDHA1 (100357349): pyruvate dehydrogenase (lipoamide) alpha 1 [K00161; EC 1.2.4.1]
- PDHB (100356560): pyruvate dehydrogenase (lipoamide) beta [K00162; EC 1.2.4.1]
- PYGM (100008972): glycogen phosphorylase, muscle associated [K00688; EC 2.4.1.1]
- PYGB (100342407): glycogen phosphorylase [K00688; EC 2.4.1.1]
- PYGL (100347428): glycogen phosphorylase L [K00688; EC 2.4.1.1]
- GYS1 (100008660): glycogen synthase 1 [K00693; EC 2.4.1.11]
- GYS2 (100352840): glycogen synthase 2 [K00693; EC 2.4.1.11]
- PFKP (100009526): phosphofructokinase, platelet [K00850; EC 2.7.1.11]
- PFKM (100345647): phosphofructokinase, muscle [K00850; EC 2.7.1.11]
- PFKL (103347367): ATP-dependent 6-phosphofructokinase, liver type [K00850; EC 2.7.1.11]
- PHKG1 (100009297): phosphorylase kinase catalytic subunit gamma 1 [K00871; EC 2.7.11.19]
- PHKG2 (100355661): phosphorylase kinase catalytic subunit gamma 2 [K00871; EC 2.7.11.19]
- PKM (100008676): pyruvate kinase, muscle [K00873; EC 2.7.1.40]
- G6PC1 (100303766): glucose-6-phosphatase catalytic subunit [K01084; EC 3.1.3.9]
- G6PC2 (100345755): glucose-6-phosphatase catalytic subunit 2 [K01084; EC 3.1.3.9]
- G6PC3 (100358721): glucose-6-phosphatase catalytic subunit 3 [K01084; EC 3.1.3.9]
- PCK2 (100144341): phosphoenolpyruvate carboxykinase 2, mitochondrial [K01596; EC 4.1.1.32]
- PCK1 (100355682): phosphoenolpyruvate carboxykinase 1 [K01596; EC 4.1.1.32]
- PGAM1 (100352195): phosphoglycerate mutase 1 [K01834; EC 5.4.2.11]
- PGAM2 (100357743): phosphoglycerate mutase 2 [K01834; EC 5.4.2.11]
- ACACB (100339362): acetyl-CoA carboxylase beta [K01946; EC 6.4.1.2, 6.3.4.14, 2.1.3.15]
- CALML4 (100345526): calmodulin like 4 [K02183]
- 100347856: calmodulin-like protein 3 [K02183]
- CALM1 (100350107): calmodulin 1 [K02183]
- CALM2 (100352392): calmodulin 2 [K02183]
- CALM3 (100354905): calmodulin 3 [K02183]
- 103345165: calmodulin-like protein 3 [K02183]
- FBP2 (100008853): fructose-bisphosphatase 2 [K03841; EC 3.1.3.11]
- FBP1 (100008863): fructose-bisphosphatase 1 [K03841; EC 3.1.3.11]
- PRKACA (100008815): protein kinase cAMP-activated catalytic subunit alpha [K04345; EC 2.7.11.11]
- PRKACB (100342212): protein kinase cAMP-activated catalytic subunit beta [K04345; EC 2.7.11.11]
- PPP3CA (100009423): protein phosphatase 3 catalytic subunit alpha [K04348; EC 3.1.3.16]
- PPP3CB (100009487): protein phosphatase 3 catalytic subunit beta [K04348; EC 3.1.3.16]
- PPP3CC (100356245): protein phosphatase 3 catalytic subunit gamma [K04348; EC 3.1.3.16]
- ATF4 (100339383): activating transcription factor 4 [K04374]
- ATF2 (100355367): activating transcription factor 2 [K04450]
- AKT2 (100342852): AKT serine/threonine kinase 2 [K04456; EC 2.7.11.1]
- AKT3 (100353706): AKT serine/threonine kinase 3 [K04456; EC 2.7.11.1]
- AKT1 (127486116): RAC-alpha serine/threonine-protein kinase isoform X1 [K04456; EC 2.7.11.1]
- CREBBP (100340619): CREB binding protein [K04498; EC 2.3.1.48]
- EP300 (100354135): E1A binding protein p300 [K04498; EC 2.3.1.48]
- CAMK2G (100101556): calcium/calmodulin dependent protein kinase II gamma [K04515; EC 2.7.11.17]
- CAMK2D (100101557): calcium/calmodulin dependent protein kinase II delta [K04515; EC 2.7.11.17]
- CAMK2A (100341507): calcium/calmodulin dependent protein kinase II alpha [K04515; EC 2.7.11.17]
- CAMK2B (100342451): calcium/calmodulin dependent protein kinase II beta [K04515; EC 2.7.11.17]
- GCGR (127485383): glucagon receptor isoform X1 [K04583]
- GNAS (100008904): GNAS complex locus [K04632]
- 100346323: neuroendocrine secretory protein 55-like [K04632]
- GNAQ (100340719): guanine nucleotide-binding protein G(q) subunit alpha [K04634]
- ITPR1 (100009505): inositol 1,4,5-trisphosphate receptor type 1 [K04958]
- ITPR2 (100356806): inositol 1,4,5-trisphosphate receptor type 2 [K04959]
- ITPR3 (100008939): inositol 1,4,5-trisphosphate receptor type 3 [K04960]
- GCG (100341777): glucagon [K05259]
- PLCB1 (100341512): phospholipase [K05858; EC 3.1.4.11]
- PLCB2 (100348672): phospholipase [K05858; EC 3.1.4.11]
- PLCB4 (100350395): phospholipase [K05858; EC 3.1.4.11]
- PLCB3 (103347536): 1-phosphatidylinositol 4,5-bisphosphate phosphodiesterase beta-3 [K05858; EC 3.1.4.11]
- CREB1 (100351999): cAMP responsive element binding protein 1 [K05870]
- PPP3R2 (100344533): protein phosphatase 3 regulatory subunit B, beta [K06268]
- PHKB (100009137): phosphorylase kinase regulatory subunit beta [K07190]
- PHKA2 (100190898): phosphorylase kinase regulatory subunit alpha 2 [K07190]
- PHKA1 (100303771): phosphorylase kinase regulatory subunit alpha 1 [K07190]
- PRKAA2 (100340670): protein kinase AMP-activated catalytic subunit alpha 2 [K07198; EC 2.7.11.31]
- PRKAA1 (100358166): protein kinase AMP-activated catalytic subunit alpha 1 [K07198; EC 2.7.11.31]
- PRKAB2 (100340412): protein kinase AMP-activated non-catalytic subunit beta 2 [K07199]
- PRKAB1 (100348780): protein kinase AMP-activated non-catalytic subunit beta 1 [K07199]
- PRKAG3 (100352581): protein kinase AMP-activated non-catalytic subunit gamma 3 [K07200]
- PRKAG2 (100353180): protein kinase AMP-activated non-catalytic subunit gamma 2 [K07200]
- PRKAG1 (100356542): protein kinase AMP-activated non-catalytic subunit gamma 1 [K07200]
- FOXO1 (100358471): forkhead box O1 [K07201]
- PPARGC1A (100349219): PPARG coactivator 1 alpha [K07202]
- PPARA (100356422): peroxisome proliferator activated receptor alpha [K07294]
- SLC2A1 (100125988): solute carrier family 2 member 1 [K07299]
- SLC2A2 (100338918): MFS transporter, SP family, solute carrier family 2 (facilitated glucose transporter), member 2 [K07593]
- ADCY2 (100009201): adenylate cyclase 2 [K08042; EC 4.6.1.1]
- 100350311: carnitine O-palmitoyltransferase 1 [K08765; EC 2.3.1.21]
- 100350716: carnitine O-palmitoyltransferase 1 [K08765; EC 2.3.1.21]
- 103346593: carnitine O-palmitoyltransferase 1, liver isoform isoform X1 [K08765; EC 2.3.1.21]
- CREB5 (100357483): cAMP responsive element binding protein 5 [K09047]
- CREB3L2 (100343130): cAMP responsive element binding protein 3 like 2 [K09048]
- CREB3L1 (100345475): cAMP responsive element binding protein 3 like 1 [K09048]
- CREB3 (100357876): cAMP responsive element binding protein 3 [K09048]
- CREB3L4 (100358175): cAMP responsive element binding protein 3 like 4 [K09048]
- ACACA (100355970): acetyl-CoA carboxylase alpha [K11262; EC 6.4.1.2, 6.3.4.14, 2.1.3.15]
- SIRT1 (100349271): sirtuin 1 [K11411; EC 2.3.1.286]
- PRMT1 (100339538): protein arginine methyltransferase 1 [K11434; EC 2.1.1.319]
- GCK (100341946): glucokinase [K12407; EC 2.7.1.2]
- PDE3B (100352820): phosphodiesterase 3B [K13296; EC 3.1.4.17]
- PPP4C (100009163): serine/threonine-protein phosphatase 4 catalytic subunit [K15423; EC 3.1.3.16]
- SIK2 (100350619): serine/threonine-protein kinase SIK2 isoform X1 [K16311; EC 2.7.11.1]
- CRTC2 (100358960): CREB regulated transcription coactivator 2 [K16333]
- PPP4R3B (100345999): serine/threonine-protein phosphatase 4 regulatory subunit 3B isoform X3 [K17491]
- PPP4R3A (100347843): serine/threonine-protein phosphatase 4 regulatory subunit 3A isoform X2 [K17491]
- PFKFB1 (100345023): 6-phosphofructo-2-kinase/fructose-2,6-biphosphatase 1 [K19028; EC 2.7.1.105, 3.1.3.46]
- CPT1B (100353138): carnitine palmitoyltransferase 1B [K19523; EC 2.3.1.21]
- CPT1C (100341327): carnitine O-palmitoyltransferase 1 [K19524; EC 2.3.1.21]
